Fatty acid elongation in Ogataea polymorpha
Subsystem of MERGEMODELS (hanpo-GEM), a genome-scale metabolic model of Ogataea polymorpha. It holds 24 reactions and 5 genes.

1. enoyl-ACP reductase (butanoyl-ACP), EC 1.3.1.104
   H+ + NADPH + trans-but-2-enoyl-ACP -> NADP(+) + butanoyl-ACP  (mitochondrion)
   Genes: Hanpo2_17423
   Note: Included by getModelFromHomology

2. enoyl-ACP reductase (hexanoyl-ACP), EC 1.3.1.104
   H+ + NADPH + trans-hex-2-enoyl-ACP -> NADP(+) + hexanoyl-ACP  (mitochondrion)
   Genes: Hanpo2_17423
   Note: Included by getModelFromHomology

3. enoyl-ACP reductase (octanoyl-ACP), EC 1.3.1.104
   H+ + NADPH + trans-oct-2-enoyl-ACP -> NADP(+) + octanoyl-ACP  (mitochondrion)
   Genes: Hanpo2_17423
   Note: Included by getModelFromHomology

4. elongase I (3-oxotetradecanoyl-CoA), EC 2.3.1.199
   lauroyl-CoA + malonyl-CoA + H+ -> carbon dioxide + coenzyme A + 3-oxotetradecanoyl-CoA  (endoplasmic reticulum membrane)
   Genes: Hanpo2_85337 or Hanpo2_87824
   Note: Included by getModelFromHomology

5. B-ketoacyl-CoA reductase ((S)-3-hydroxytetradecanoyl-CoA), EC 1.1.1.330
   H+ + 3-oxotetradecanoyl-CoA + NADPH -> NADP(+) + (S)-3-hydroxytetradecanoyl-CoA  (endoplasmic reticulum membrane)
   Genes: Hanpo2_15214
   Note: Included by getModelFromHomology

6. B-hydroxyacyl-CoA dehydratase (trans-tetradec-2-enoyl-CoA), EC 4.2.1.134
   (S)-3-hydroxytetradecanoyl-CoA <-> H2O + trans-tetradec-2-enoyl-CoA  (endoplasmic reticulum membrane)
   Genes: Hanpo2_17379
   Note: Included by getModelFromHomology

7. elongase I (3-oxopalmitoyl-CoA), EC 2.3.1.199
   malonyl-CoA + H+ + myristoyl-CoA -> carbon dioxide + coenzyme A + 3-oxopalmitoyl-CoA  (endoplasmic reticulum membrane)
   Genes: Hanpo2_85337 or Hanpo2_87824
   Note: Included by getModelFromHomology

8. B-ketoacyl-CoA reductase ((S)-3-hydroxypalmitoyl-CoA), EC 1.1.1.330
   H+ + 3-oxopalmitoyl-CoA + NADPH -> NADP(+) + (S)-3-hydroxypalmitoyl-CoA  (endoplasmic reticulum membrane)
   Genes: Hanpo2_15214
   Note: Included by getModelFromHomology

9. B-hydroxyacyl-CoA dehydratase (trans-hexadec-2-enoyl-CoA), EC 4.2.1.134
   (S)-3-hydroxypalmitoyl-CoA <-> H2O + trans-hexadec-2-enoyl-CoA  (endoplasmic reticulum membrane)
   Genes: Hanpo2_17379
   Note: Included by getModelFromHomology

10. elongase II (3-oxooctadecanoyl-CoA), EC 2.3.1.199
   malonyl-CoA + H+ + palmitoyl-CoA -> carbon dioxide + coenzyme A + 3-oxooctadecanoyl-CoA  (endoplasmic reticulum membrane)
   Genes: Hanpo2_85337 or Hanpo2_87824
   Note: Included by getModelFromHomology

11. B-ketoacyl-CoA reductase (3-hydroxyoctadecanoyl-CoA), EC 1.1.1.330
   H+ + 3-oxooctadecanoyl-CoA + NADPH -> NADP(+) + 3-hydroxyoctadecanoyl-CoA  (endoplasmic reticulum membrane)
   Genes: Hanpo2_15214
   Note: Included by getModelFromHomology

12. B-hydroxyacyl-CoA dehydratase (trans-octadec-2-enoyl-CoA), EC 4.2.1.134
   3-hydroxyoctadecanoyl-CoA <-> H2O + trans-octadec-2-enoyl-CoA  (endoplasmic reticulum membrane)
   Genes: Hanpo2_17379
   Note: Included by getModelFromHomology

13. elongase II or III (3-oxoicosanoyl-CoA), EC 2.3.1.199
   malonyl-CoA + H+ + stearoyl-CoA -> carbon dioxide + coenzyme A + 3-oxoicosanoyl-CoA  (endoplasmic reticulum membrane)
   Genes: Hanpo2_85337 or Hanpo2_87824 or Hanpo2_85337 or Hanpo2_87824
   Note: Included by getModelFromHomology

14. B-ketoacyl-CoA reductase (3-hydroxyicosanoyl-CoA), EC 1.1.1.330
   H+ + 3-oxoicosanoyl-CoA + NADPH -> NADP(+) + 3-hydroxyicosanoyl-CoA  (endoplasmic reticulum membrane)
   Genes: Hanpo2_15214
   Note: Included by getModelFromHomology

15. B-hydroxyacyl-CoA dehydratase (trans-icos-2-enoyl-CoA), EC 4.2.1.134
   3-hydroxyicosanoyl-CoA <-> H2O + trans-icos-2-enoyl-CoA  (endoplasmic reticulum membrane)
   Genes: Hanpo2_17379
   Note: Included by getModelFromHomology

16. elongase II or III (3-oxodocosanoyl-CoA), EC 2.3.1.199
   malonyl-CoA + H+ + icosanoyl-CoA -> carbon dioxide + coenzyme A + 3-oxodocosanoyl-CoA  (endoplasmic reticulum membrane)
   Genes: Hanpo2_85337 or Hanpo2_87824 or Hanpo2_85337 or Hanpo2_87824
   Note: Included by getModelFromHomology

17. B-ketoacyl-CoA reductase (3-hydroxydocosanoyl-CoA), EC 1.1.1.330
   H+ + 3-oxodocosanoyl-CoA + NADPH -> NADP(+) + 3-hydroxydocosanoyl-CoA  (endoplasmic reticulum membrane)
   Genes: Hanpo2_15214
   Note: Included by getModelFromHomology

18. B-hydroxyacyl-CoA dehydratase (trans-docos-2-enoyl-CoA), EC 4.2.1.134
   3-hydroxydocosanoyl-CoA <-> H2O + trans-docos-2-enoyl-CoA  (endoplasmic reticulum membrane)
   Genes: Hanpo2_17379
   Note: Included by getModelFromHomology

19. elongase II or III (3-oxotetracosanoyl-CoA), EC 2.3.1.199
   malonyl-CoA + H+ + docosanoyl-CoA -> carbon dioxide + coenzyme A + 3-oxotetracosanoyl-CoA  (endoplasmic reticulum membrane)
   Genes: Hanpo2_85337 or Hanpo2_87824 or Hanpo2_85337 or Hanpo2_87824
   Note: Included by getModelFromHomology

20. B-ketoacyl-CoA reductase (3-hydroxytetracosanoyl-CoA), EC 1.1.1.330
   H+ + 3-oxotetracosanoyl-CoA + NADPH -> NADP(+) + 3-hydroxytetracosanoyl-CoA  (endoplasmic reticulum membrane)
   Genes: Hanpo2_15214
   Note: Included by getModelFromHomology

21. B-hydroxyacyl-CoA dehydratase (trans-tetracos-2-enoyl-CoA), EC 4.2.1.134
   3-hydroxytetracosanoyl-CoA <-> H2O + trans-tetracos-2-enoyl-CoA  (endoplasmic reticulum membrane)
   Genes: Hanpo2_17379
   Note: Included by getModelFromHomology

22. elongase III (3-oxohexacosanoyl-CoA), EC 2.3.1.199
   malonyl-CoA + H+ + tetracosanoyl-CoA -> carbon dioxide + coenzyme A + 3-oxohexacosanoyl-CoA  (endoplasmic reticulum membrane)
   Genes: Hanpo2_85337 or Hanpo2_87824
   Note: Included by getModelFromHomology

23. B-ketoacyl-CoA reductase ((S)-3-hydroxyhexacosanoyl-CoA), EC 1.1.1.330
   H+ + 3-oxohexacosanoyl-CoA + NADPH -> NADP(+) + (S)-3-hydroxyhexacosanoyl-CoA  (endoplasmic reticulum membrane)
   Genes: Hanpo2_15214
   Note: Included by getModelFromHomology

24. B-hydroxyacyl-CoA dehydratase (trans-hexacos-2-enoyl-CoA), EC 4.2.1.134
   (S)-3-hydroxyhexacosanoyl-CoA <-> H2O + trans-hexacos-2-enoyl-CoA  (endoplasmic reticulum membrane)
   Genes: Hanpo2_17379
   Note: Included by getModelFromHomology